A KEGG organism pathway
Organism: Thiohalobacter thiocyanaticus (Prokaryotes > Bacteria > other Gammaproteobacteria > Thiohalobacter)
Genes are placed on KEGG's reference pathway by orthology. The organism may not use every step.

Reaction sequence 1:
1) GDP-mannose => GDP-4-dehydro-6-deoxy-D-mannose. GDP-mannose <=> GDP-4-dehydro-6-deoxy-D-mannose + H2O (R00888, EC 4.2.1.47). Catalysed by GDPmannose 4,6-dehydratase: FOKN1_0591.
2) GDP-4-dehydro-6-deoxy-D-mannose => GDP-L-fucose. GDP-L-fucose + NADP+ <=> GDP-4-dehydro-6-deoxy-D-mannose + NADPH + H+ (R05692, EC 1.1.1.271). Catalysed by GDP-L-fucose synthase: FOKN1_0592.

Reaction sequence 2 (genes listed for only part of it):
1) UDP-N-acetyl-alpha-D-glucosamine => UDP-N-acetyl-2-amino-2-deoxy-D-glucuronate. UDP-N-acetyl-alpha-D-glucosamine + 2 NAD+ + H2O <=> UDP-N-acetyl-2-amino-2-deoxy-D-glucuronate + 2 NADH + 2 H+ (R00421, EC 1.1.1.136). Catalysed by UDP-N-acetyl-D-glucosamine/UDP-N-acetyl-D-galactosamine dehydrogenase: FOKN1_2346.
2) UDP-N-acetyl-2-amino-2-deoxy-D-glucuronate <=> UDP-N-acetyl-D-galactosaminuronic acid. Reaction R08706. No gene is listed for this step.
3) From the substrate of step 1: UDP-N-acetyl-alpha-D-glucosamine => UDP-N-acetyl-D-galactosamine. Reaction R00418. No gene is listed for this step.
4) UDP-N-acetyl-D-galactosamine => UDP-N-acetyl-D-galactosaminuronic acid. UDP-N-acetyl-D-galactosamine + 2 NAD+ + H2O <=> UDP-N-acetyl-D-galactosaminuronic acid + 2 NADH + 2 H+ (R06894, EC 1.1.1.-). Catalysed by UDP-N-acetyl-D-glucosamine/UDP-N-acetyl-D-galactosamine dehydrogenase: FOKN1_2346.

Further reactions:
  UDP-glucose => UDP-glucuronate. UDP-glucose + H2O + 2 NAD+ <=> UDP-glucuronate + 2 NADH + 2 H+ (R00286, EC 1.1.1.22). Catalysed by UDPglucose 6-dehydrogenase: FOKN1_2727.
  CDP-4-dehydro-6-deoxy-D-glucose => CDP-4-dehydro-3,6-dideoxy-D-glucose. CDP-4-dehydro-3,6-dideoxy-D-glucose + NAD+ + H2O <=> CDP-4-dehydro-6-deoxy-D-glucose + NADH + H+ (R03391, EC 1.17.1.1). Catalysed by CDP-4-dehydro-6-deoxyglucose reductase, E3: FOKN1_0873, FOKN1_0329, FOKN1_0139.
  CDP-4-dehydro-6-deoxy-D-glucose => CDP-4-dehydro-3,6-dideoxy-D-glucose. CDP-4-dehydro-3,6-dideoxy-D-glucose + NADP+ + H2O <=> CDP-4-dehydro-6-deoxy-D-glucose + NADPH + H+ (R03392, EC 1.17.1.1). Catalysed by CDP-4-dehydro-6-deoxyglucose reductase, E3: FOKN1_0873, FOKN1_0329, FOKN1_0139.
  UDP-N-acetyl-alpha-D-glucosamine <=> UDP-N-acetyl-D-mannosamine (R00420, EC 5.1.3.14). Catalysed by UDP-N-acetylglucosamine 2-epimerase (non-hydrolysing): FOKN1_2328.
  D-Mannose 1-phosphate <=> GDP-mannose. GTP + D-Mannose 1-phosphate <=> Diphosphate + GDP-mannose (R00885, EC 2.7.7.13). Catalysed by mannose-1-phosphate guanylyltransferase / mannose-6-phosphate isomerase: FOKN1_2173.
  D-Glucose 1-phosphate <=> UDP-glucose. UTP + D-Glucose 1-phosphate <=> Diphosphate + UDP-glucose (R00289, EC 2.7.7.9). Catalysed by UTP--glucose-1-phosphate uridylyltransferase: FOKN1_2163.
  N-Acetyl-alpha-D-glucosamine 1-phosphate => UDP-N-acetyl-alpha-D-glucosamine. UTP + N-Acetyl-alpha-D-glucosamine 1-phosphate <=> Diphosphate + UDP-N-acetyl-alpha-D-glucosamine (R00416, EC 2.7.7.23). Catalysed by bifunctional UDP-N-acetylglucosamine pyrophosphorylase / glucosamine-1-phosphate N-acetyltransferase: FOKN1_0234.

Other genes on the map:
  FOKN1_2295: UDP-glucose 4-epimerase [K01784; EC 5.1.3.2]
  FOKN1_2344: NAD-dependent epimerase/dehydratase [K08679; EC 5.1.3.6]
  FOKN1_0568: phosphomannomutase [K01840; EC 5.4.2.8]

This pathway is O-Antigen nucleotide sugar biosynthesis - Thiohalobacter thiocyanaticus.
KEGG pathway ttc00541
Class: Metabolism > Glycan biosynthesis and metabolism

Modules complete in this genome:
  CMP-KDO biosynthesis, ribulose-5P => CMP-KDO (M00063)
  GDP-L-Fuc biosynthesis, GDP-Man => GDP-L-Fuc (M01016)
